One subsystem of 2692629.3 (emmamglass/ProbioticsAndWomensHealth), a genome-scale metabolic model of Copranaerobaculum intestinale: 18 reactions and 19 genes.
The model file names no subsystems; reactions are grouped by the subsystem or pathway that their identifiers have in BiGG, VMH, KEGG or MetaCyc, so a group may be only a fragment of its pathway.
Gene identifiers with a prefix, such as eyy:EGYY_18970, appear to be sequence matches in KEGG and can belong to other species.

- H2O + L-Arginine => NH3 + Citrulline in the cytosol. ARGININE-DEIMINASE-RXN (EC 3.5.3.6), encoded by eyy:EGYY_18970.
- Creatinine + H2O + H+ <=> N-Methylhydantoin + NH3 in the cytosol. Creatinine iminohydrolase (EC 3.5.4.1, 3.5.4.21), encoded by loki:Lokiarch_40350.
- L-Proline + NADP <=> 1-Pyrroline-5-carboxylate + NADPH + 2 H+ in the cytosol. 1-pyrroline-5-carboxylate reductase (EC 1.5.1.2), encoded by fpla:A4U99_07255 or cdrk:B9W14_14240.
- NAD + L-Proline <=> NADH + 2 H+ + 1-Pyrroline-5-carboxylate in the cytosol. 1-pyrroline-5-carboxylate reductase (EC 1.5.1.2), encoded by fpla:A4U99_07255 or cdrk:B9W14_14240.
- trans-4-Hydroxy-L-proline + NAD <=> 3-Hydroxy-L-1-pyrroline-5-carboxylate + NADH + 2 H+ in the cytosol. HPROa (EC 1.5.1.2), encoded by fpla:A4U99_07255 or cdrk:B9W14_14240.
- NADP + trans-4-Hydroxy-L-proline <=> NADPH + 2 H+ + 3-Hydroxy-L-1-pyrroline-5-carboxylate in the cytosol. L-hydroxyproline dehydrogenase (NADP) (EC 1.5.1.2), encoded by fpla:A4U99_07255 or cdrk:B9W14_14240.
- (2S,4R)-2-amino-4-hydroxypentanedioate + 2-Oxoglutarate <=> (2R)-2-hydroxy-4-oxopentanedioate + L-Glutamate in the cytosol. L-erythro-4-Hydroxyglutamate:2-oxoglutarate aminotransferase (EC 2.6.1.1, 2.6.1.23), encoded by phar:NCTC13077_00461.
- Acetyl-CoA + L-Glutamate => N-Acetyl-L-glutamate + CoA + H+ in the cytosol. Amino-Acid N-Acetyltransferase (EC 2.3.1.1), encoded by dfo:Dform_01666 or swo:Swol_2174.
- 4-Guanidinobutanamide + H2O => 4-Guanidinobutanoate + NH3 in the cytosol. 4-Guanidinobutanamide amidohydrolase (EC 3.5.1.4), encoded by vei:Veis_0353 or lagg:B0E33_10030.
- Agmatine + H2O => Urea + Putrescine in the cytosol. Agmatinase (EC 3.5.3.11), encoded by pbj:VN24_03810.
- Putrescine + Acetyl-CoA => N-Acetylputrescine + CoA + H+ in the cytosol. Acetyl-Coa:Putrescine N-Acetyltransferase (EC 2.3.1.57), encoded by asx:CDL62_03060 or lsp:Bsph_4501 or ciu:G4D55_11215.
- Ornithine + Carbamoylphosphate => Phosphate + H+ + Citrulline in the cytosol. Carbamoyl-phosphate:L-ornithine carbamoyltransferase (EC 2.1.3.3), encoded by csci:HDCHBGLK_00892 or lbw:C3V36_06985.
- H2O + Agmatine => N-Carbamoylputrescine + NH3 in the cytosol. AGMATINE-DEIMINASE-RXN (EC 3.5.3.12), encoded by esg:EsVE80_07560.
- gamma-L-Glutamylputrescine + H2O + O2 => gamma-glutamyl-gamma-butyraldehyde + NH3 + H2O2 in the cytosol. rxn05124 (EC 1.4.3.-, 1.4.3.M3), encoded by btt:HD73_0482.
- N4-Acetylaminobutanal + H2O + NAD <=> 4-Acetamidobutanoate + NADH + 2 H+ in the cytosol. N4-Acetylaminobutanal:NAD+ oxidoreductase (EC 1.2.1.3), encoded by anr:Ana3638_01315.
- 4-Aminobutanal + H2O + NADP <=> GABA + NADPH + 2 H+ in the cytosol. 4-Aminobutyraldehyde:NAD+ oxidoreductase (EC 1.2.1.3), encoded by anr:Ana3638_01315.
- H2O + NAD + 4-Aminobutanal <=> NADH + 2 H+ + GABA in the cytosol. 1-pyrroline dehydrogenase (EC 1.2.1.-, 1.2.1.19, 1.2.1.3), encoded by anr:Ana3638_01315.
- Ornithine + H+ => CO2 + Putrescine in the cytosol. Ornithine Decarboxylase (EC 4.1.1.17), encoded by nsh:GXM_10276.

Genes: eyy:EGYY_18970, loki:Lokiarch_40350, asx:CDL62_03060, lsp:Bsph_4501, ciu:G4D55_11215, dfo:Dform_01666, swo:Swol_2174, fpla:A4U99_07255, cdrk:B9W14_14240, phar:NCTC13077_00461, vei:Veis_0353, lagg:B0E33_10030, pbj:VN24_03810, csci:HDCHBGLK_00892, lbw:C3V36_06985, esg:EsVE80_07560, btt:HD73_0482, anr:Ana3638_01315, nsh:GXM_10276

Subsystem: Arginine and proline metabolism